MapMan bin: RNA biosynthesis > transcriptional regulation > transcription factor (LFY)
Species: Populus trichocarpa
Database: MapMan bin assignment (PLAZA 5.0)
Identifier: 15.5.38
Parent bin: RNA biosynthesis > transcriptional regulation

Genes assigned to this bin (1):
- LOC7456652 (floricaula/leafy homolog)
